UDP-α-D-glucuronate biosynthesis (from UDP-glucose)

Organism: Eucalyptus grandis
Source: EgrandisCyc enzyme list, placed on PMN pathways by enzyme name (computationally predicted pathway/genome database)

Steps:
1. UDP-α-D-glucose + H2O + 2 NAD+ => UDP-α-D-glucuronate + 2 NADH + 3 H+ (EC 1.1.1.22; UGD-RXN)
   enzyme: UDP-glucose 6-dehydrogenase, encoded by Eucgr.F02744, Eucgr.I00224, Eucgr.J01372, Eucgr.K02506

Genes (4): Eucgr.F02744, Eucgr.I00224, Eucgr.J01372, Eucgr.K02506

Identifier: PWY-7346
Synonyms: UDP-α-D-glucuronate biosynthesis; UDP-glucuronic acid biosynthesis (from UDP-glucose); UDP-GlcA biosynthesis
Pathway class: UDP-sugar Biosynthesis
Part of: UDP-α-D-xylose biosynthesis
Linked pathways: UDP-α-D-glucose -> UDP-α-D-glucose biosynthesis I
Evidence in the reference record: experimental

Summary (from the reference record of this pathway):
General Background UDP-α-D-glucuronate is a common compound found in all kingdoms of life. In some Gram-negative bacteria it is a precursor for synthesis of the O-antigen, a component of the outer membrane lipopolysaccharides (see superpathway of UDP-glucose-derived O-antigen building blocks biosynthesis), or of cell wall components such as colanic acid (see colanic acid building blocks biosynthesis). In some Gram-positive bacteria it is involved in the synthesis of the capsular polysaccharide [PMID 7929009]. In plants a large amount of the cell-wall biomass is derived from UDP-α-D-glucuronate through the complex interconversion of nucleotide sugars (for review see [PMID 15134748]). UDP-α-D-glucuronate is converted to a number of other sugars including UDP-α-D-galacturonate, UDP-α-D-xylose and UDP-β-L-arabinopyranose (see UDP-sugars interconversion), which form diverse plant cell wall hemicellulose polymers. In animals UDP-α-D-glucuronate is an intermediate in the synthesis of L-ascorbate by certain organsisms (see L-ascorbate biosynthesis IV and L-ascorbate biosynthesis V). The other anomeric form, β-D-glucuronate, is found in glycosaminoglycan side chains of proteoglycan core proteins and polymers, such as hyaluronan and chondroitin sulfate. It is also the substrate for liver glucuronosyltransferases that glucuronidate xenobiotics and some endogenous compounds in an important pathway for the metabolism of toxins and drugs. The resulting glucuronides are rapidly excreted through the biliary tract or kidneys (in [PMID 9737970]). About This Pathway The most common route for formation of UDP-α-D-glucuronate is by the hydroxylation of UDP-α-D-glucose, catalyzed by EC 1.1.1.22, UDP-glucose 6-dehydrogenase. A second route has been observed in plants, starting with the polyol myo-inositol (see UDP-α-D-glucuronate biosynthesis (from myo-inositol)).
